AMP biosynthesis via salvage pathway in Pan paniscus

Class: Purine metabolism. Proteins placed by automatic annotation (unreviewed entries).

Sub-pathway: AMP from adenine
Step 1 of 1: adenine phosphoribosyltransferase (EC 2.4.2.7). Genes: ENSPPAG00000005769.1 (A0A2R8ZCU3)
  AMP + diphosphate = 5-phospho-alpha-D-ribose 1-diphosphate + adenine [RHEA:16609]

Sub-pathway: AMP from adenosine
Step 1 of 1: adenosine kinase (EC 2.7.1.20). Genes: ENSPPAG00000033166.1 (A0A2R9ARG8)
  adenosine + ATP = AMP + ADP + H(+) [RHEA:20824]
